Chlorocyclohexane and chlorobenzene degradation - Chromobacterium rhizoryzae
KEGG pathway crz00361
Organism: Chromobacterium rhizoryzae (Prokaryotes > Bacteria > Betaproteobacteria > Chromobacterium)
Derived from the reference map by orthology, which does not show that the pathway is active here.
Class: Metabolism > Xenobiotics biodegradation and metabolism

[Reactions]
2,5-Dichloro-carboxymethylenebut-2-en-4-olide => 2,5-Dichloro-4-oxohex-2-enedioate. 2,5-Dichloro-carboxymethylenebut-2-en-4-olide + H2O <=> 2,5-Dichloro-4-oxohex-2-enedioate (R06835, EC 3.1.1.45). Catalysed by carboxymethylenebutenolidase: D1345_14040.
cis-2-Chloro-4-carboxymethylenebut-2-en-1,4-olide => 2-Chloromaleylacetate. cis-2-Chloro-4-carboxymethylenebut-2-en-1,4-olide + H2O <=> 2-Chloromaleylacetate (R05511, EC 3.1.1.45). Catalysed by carboxymethylenebutenolidase: D1345_14040.
trans-4-Carboxymethylenebut-2-en-4-olide => 2-Maleylacetate. trans-4-Carboxymethylenebut-2-en-4-olide + H2O <=> 2-Maleylacetate (R06838, EC 3.1.1.45). Catalysed by carboxymethylenebutenolidase: D1345_14040.
4-Chlorocatechol => 3-Chloro-cis,cis-muconate. 4-Chlorocatechol + Oxygen <=> 3-Chloro-cis,cis-muconate (R04258, EC 1.13.11.1). Catalysed by catechol 1,2-dioxygenase: catA (D1345_11060).
cis-4-Carboxymethylenebut-2-en-4-olide => 2-Maleylacetate. cis-4-Carboxymethylenebut-2-en-4-olide + H2O <=> 2-Maleylacetate (R03893, EC 3.1.1.45). Catalysed by carboxymethylenebutenolidase: D1345_14040.
3-Chloro-cis,cis-muconate => Protoanemonin. 3-Chloro-cis,cis-muconate <=> Protoanemonin + Hydrochloric acid + CO2 (R05390, EC 5.5.1.1). Catalysed by muconate cycloisomerase: D1345_11050.
Protoanemonin => cis-Acetylacrylate. Protoanemonin + H2O <=> cis-Acetylacrylate (R05510, EC 3.1.1.45). Catalysed by carboxymethylenebutenolidase: D1345_14040.
Tetrachlorocatechol => Tetrachloro-cis,cis-muconate. Tetrachlorocatechol + Oxygen <=> Tetrachloro-cis,cis-muconate (R09134, EC 1.13.11.1). Catalysed by catechol 1,2-dioxygenase: catA.
2,3,5-Trichlorodienelactone => 2,3,5-Trichloromaleylacetate. 2,3,5-Trichlorodienelactone + H2O <=> 2,3,5-Trichloromaleylacetate (R09136, EC 3.1.1.45). Catalysed by carboxymethylenebutenolidase: D1345_14040.
